Clusters of the STRING functional association network
Organism: Saccharopolyspora erythraea NRRL 2338
Each line gives the genes, then the name.

SACE_RS07055, SACE_1441, SACE_RS07060, SACE_RS07065, SACE_RS07070 -> Mixed, incl. Cold shock, CspA, and Sulfite exporter TauE/SafE
SACE_RS21070, SACE_RS21075, SACE_RS21080, SACE_RS23030, SACE_RS30020, SACE_RS30025 -> Mixed, incl. Peptidase U32, and Lipid translocation
estC, SACE_RS02715, SACE_RS04345, SACE_RS04350, SACE_RS05745, SACE_RS38635, SACE_RS38640, SACE_RS05955, SACE_RS05960, SACE_RS05965, SACE_RS09295, SACE_RS09300, SACE_RS12935, SACE_RS13600, SACE_RS17520, SACE_RS17525, SACE_RS17690, SACE_RS22835, SACE_RS24905, SACE_RS24990, SACE_RS25000, SACE_RS25670, SACE_RS25675, SACE_RS25825, SACE_RS26805, SACE_RS29835, SACE_RS31900, SACE_RS32440, SACE_RS34050, SACE_RS34055, SACE_RS34890 -> Mostly uncharacterized, incl. Domain of unknown function DUF418, and Bacterial PH domain
estC, SACE_RS02715, SACE_RS04345, SACE_RS04350, SACE_RS09295, SACE_RS09300, SACE_RS12935, SACE_RS13600, SACE_RS17520, SACE_RS17525, SACE_RS17690, SACE_RS22835, SACE_RS24905, SACE_RS25825, SACE_RS26805, SACE_RS29835, SACE_RS31900, SACE_RS32440, SACE_RS34050, SACE_RS34055, SACE_RS34890 -> Mostly uncharacterized, incl. Domain of unknown function DUF418, and SnoaL-like domain
estC, SACE_RS04345, SACE_RS04350, SACE_RS09295, SACE_RS09300, SACE_RS12935, SACE_RS13600, SACE_RS17690, SACE_RS22835, SACE_RS24905, SACE_RS25825, SACE_RS26805, SACE_RS29835, SACE_RS31900, SACE_RS32440, SACE_RS34890 -> Mostly uncharacterized, incl. SnoaL-like domain, and Xylanase activity
SACE_RS12935, SACE_RS13600, SACE_RS17690, SACE_RS22835, SACE_RS24905, SACE_RS25825, SACE_RS26805, SACE_RS29835, SACE_RS31900, SACE_RS32440 -> Mixed, incl. SnoaL-like domain, and Xylanase activity
SACE_RS12935, SACE_RS13600, SACE_RS22835, SACE_RS25825, SACE_RS32440 -> Mixed, incl. Xylanase activity, and Exodeoxyribonuclease III activity
SACE_RS11675, SACE_RS12590, fabG-5, SACE_RS20960, SACE_RS24420 -> Short chain dehydrogenase, and KR domain
estC, SACE_RS04345, SACE_RS04350, SACE_RS09295, SACE_RS09300, SACE_RS34890 -> Mixed, incl. Glyoxalase-like domain, and DoxX-like family
SACE_RS05745, SACE_RS38635, SACE_RS38640, SACE_RS05955, SACE_RS05960, SACE_RS05965 -> Mixed, incl. Bacterial PH domain, and Glycosyltransferase RgtA/B/C/D-like
SACE_RS03310, SACE_RS04220, SACE_0854, SACE_RS04225, SACE_RS04475, pepX, SACE_RS08710, SACE_RS10600, SACE_RS13755, fdxB, fprC, SACE_RS14300, SACE_RS14930, SACE_RS15385, SACE_RS22445, dadA2, SACE_RS26190, dadA2-2, SACE_RS26275, SACE_RS27415, SACE_RS27420, SACE_RS27425, SACE_RS27635, SACE_RS29035, SACE_RS29875, SACE_RS30035, fabG-7, SACE_RS34640, SACE_RS34645, SACE_RS34650, SACE_RS35390 -> Mostly uncharacterized, incl. FAD dependent oxidoreductase, and Pyridine nucleotide-disulphide oxidoreductase
SACE_RS03310, pepX, SACE_RS08710, SACE_RS10600, SACE_RS13755, fdxB, fprC, SACE_RS14300, SACE_RS15385, SACE_RS22445, dadA2, SACE_RS26190, dadA2-2, SACE_RS26275, SACE_RS27635, SACE_RS29035, SACE_RS29875, SACE_RS30035, fabG-7, SACE_RS34640, SACE_RS34645, SACE_RS34650, SACE_RS35390 -> Mostly uncharacterized, incl. FAD dependent oxidoreductase, and 3Fe-4S ferredoxin
SACE_RS03310, pepX, SACE_RS08710, SACE_RS10600, SACE_RS26275, SACE_RS27635, SACE_RS29035, SACE_RS29875, SACE_RS30035, fabG-7, SACE_RS34640, SACE_RS34645, SACE_RS34650 -> Mostly uncharacterized, incl. Peptidase S15, X-Pro dipeptidyl-peptidase, and Bacterial regulatory protein, arsR family
SACE_RS03310, SACE_RS26275, SACE_RS27635, SACE_RS29035, SACE_RS29875 -> Mixed, incl. Bacterial regulatory protein, arsR family, and Protein of unknown function DUF4232
SACE_RS13755, fdxB, fprC, dadA2, SACE_RS26190, dadA2-2 -> Mixed, incl. 3Fe-4S ferredoxin, and Ferredoxin metabolic process
SACE_RS04220, SACE_0854, SACE_RS04225, SACE_RS04475, SACE_RS14930 -> Mixed, incl. Alternative NADH dehydrogenase, and Transmembrane signaling receptor activity
SACE_RS01455, SACE_RS01460, SACE_0299, SACE_RS08175, SACE_RS08180, SACE_RS08485, SACE_RS08490, SACE_RS08495, SACE_RS08500, SACE_RS08505, SACE_RS08510, SACE_RS09775, SACE_RS09780, SACE_RS11720, SACE_RS39930, SACE_RS15615, SACE_RS16525, SACE_RS16530, SACE_RS17375, SACE_RS17380, SACE_RS36550, SACE_RS17975, SACE_RS22875, SACE_RS29690, SACE_RS31560, SACE_RS32115, SACE_RS32120, SACE_RS32125, SACE_RS32130, SACE_RS38495, SACE_RS38500, SACE_RS34970, SACE_RS34975 -> Mixed, incl. FAD-binding domain, and Tetracyclin repressor-like, C-terminal, group 31
SACE_RS09775, SACE_RS09780, SACE_RS11720, SACE_RS39930, SACE_RS15615, SACE_RS16525, SACE_RS16530, SACE_RS17375, SACE_RS17380, SACE_RS36550, SACE_RS17975, SACE_RS29690, SACE_RS31560, SACE_RS32115, SACE_RS32120, SACE_RS32125, SACE_RS32130, SACE_RS38495, SACE_RS38500, SACE_RS34970, SACE_RS34975 -> Mixed, incl. FAD binding domain, and Methyltransferase TcmP-like
SACE_RS09775, SACE_RS09780, SACE_RS39930, SACE_RS15615, SACE_RS16525, SACE_RS16530, SACE_RS17375, SACE_RS17380, SACE_RS36550, SACE_RS17975, SACE_RS29690, SACE_RS31560 -> Mixed, incl. FAD binding domain, and Tetracycline repressor TetR, C-terminal
SACE_RS09775, SACE_RS09780, SACE_RS17975, SACE_RS29690, SACE_RS31560 -> FAD binding domain, and Tetracyclin repressor-like, C-terminal, group 31
SACE_RS39930, SACE_RS15615, SACE_RS17375, SACE_RS17380, SACE_RS36550 -> Mixed, incl. Thiopurine S-methyltransferase (TPMT), and MftR, C-terminal
SACE_RS32115, SACE_RS32120, SACE_RS32125, SACE_RS32130, SACE_RS38495 -> Methyltransferase TcmP-like, and MarR family
SACE_RS01455, SACE_RS01460, SACE_0299, SACE_RS08175, SACE_RS08180, SACE_RS08485, SACE_RS08490, SACE_RS08495, SACE_RS08500, SACE_RS08505, SACE_RS08510, SACE_RS22875 -> Mixed, incl. Phosphodiester glycosidase, and Lycopene cyclase protein
SACE_RS08490, SACE_RS08495, SACE_RS08500, SACE_RS08505, SACE_RS08510 -> Mixed, incl. Lycopene cyclase protein, and Cysteine synthase activity
SACE_RS01455, SACE_RS01460, SACE_0299, SACE_RS08175, SACE_RS08180 -> Mixed, incl. Mycolic acid cyclopropane synthetase, and Lycopene cyclase protein
SACE_RS20565, SACE_RS20570, pteC, SACE_RS20580, SACE_RS20585 -> Mixed, incl. 4Fe-4S single cluster domain, and Cytochrome P450, B-class
SACE_RS00385, SACE_RS01240, SACE_RS04455, SACE_RS04460, SACE_RS04890, SACE_RS05630, SACE_RS06450, SACE_RS06460, SACE_RS06780, SACE_RS07890, SACE_RS08215, SACE_RS08330, SACE_RS08425, SACE_RS08930, SACE_RS08940, cotA,, cmtC, SACE_RS11545, SACE_RS13010, SACE_2677, SACE_RS13030, SACE_RS15525, SACE_RS16085, SACE_RS16265, SACE_4308, SACE_RS20890, SACE_RS20895, SACE_RS22510, SACE_RS23000, SACE_RS38445, SACE_RS26625, SACE_RS37990, SACE_RS26635, SACE_RS27105, SACE_RS27195, SACE_RS31745, SACE_RS32470, SACE_RS34895, SACE_RS34900, SACE_RS35065, SACE_RS35070 -> Mostly uncharacterized, incl. VanZ-like, and Cupredoxin
SACE_RS00385, SACE_RS01240, SACE_RS04455, SACE_RS04460, SACE_RS04890, SACE_RS05630, SACE_RS06450, SACE_RS06460, SACE_RS07890, SACE_RS08215, SACE_RS08330, SACE_RS08425, cmtC, SACE_RS11545, SACE_RS13010, SACE_2677, SACE_RS15525, SACE_RS16085, SACE_RS16265, SACE_RS22510, SACE_RS23000, SACE_RS26625, SACE_RS37990, SACE_RS26635, SACE_RS27105, SACE_RS27195, SACE_RS31745, SACE_RS32470, SACE_RS34895, SACE_RS34900, SACE_RS35065, SACE_RS35070 -> Mostly uncharacterized, incl. VanZ-like, and Spore wall
SACE_RS01240, SACE_RS04890, SACE_RS05630, SACE_RS07890, SACE_RS08330, cmtC, SACE_RS13010, SACE_2677, SACE_RS15525, SACE_RS16085, SACE_RS22510, SACE_RS23000, SACE_RS27105, SACE_RS27195, SACE_RS34895, SACE_RS34900, SACE_RS35065, SACE_RS35070 -> Mostly uncharacterized, incl. Esterase-like, and N-acetylmuramoyl-L-alanine amidase activity
SACE_RS04890, SACE_RS05630, SACE_RS07890, SACE_RS08330, cmtC, SACE_RS15525, SACE_RS16085, SACE_RS22510, SACE_RS27195, SACE_RS34895, SACE_RS34900, SACE_RS35065, SACE_RS35070 -> Mostly uncharacterized, incl. Esterase-like, and N-acetylmuramoyl-L-alanine amidase activity
SACE_RS05630, SACE_RS22510, SACE_RS27195, SACE_RS34895, SACE_RS34900, SACE_RS35065, SACE_RS35070 -> Mixed, incl. N-acetylmuramoyl-L-alanine amidase activity, and MerR-type HTH domain
SACE_RS04890, SACE_RS07890, SACE_RS08330, cmtC, SACE_RS15525, SACE_RS16085 -> Mixed, incl. Esterase-like, and Aminopeptidase activity
SACE_RS01240, SACE_RS13010, SACE_2677, SACE_RS23000, SACE_RS27105 -> Mixed, incl. AAA domain, and Aminoglycoside phosphotransferase
SACE_RS00385, SACE_RS04455, SACE_RS04460, SACE_RS08215, SACE_RS08425, SACE_RS11545, SACE_RS26625, SACE_RS37990, SACE_RS26635, SACE_RS31745, SACE_RS32470 -> Mixed, incl. VanZ-like, and Spore wall
SACE_RS00385, SACE_RS08215, SACE_RS08425, SACE_RS11545, SACE_RS32470 -> VanZ-like, and Spore wall
SACE_RS06780, SACE_RS08930, SACE_RS08940, cotA,, SACE_RS38445 -> Cupredoxin, and Nuclease, putative, TT1808
SACE_RS37415, SACE_RS04620, rbsR, SACE_RS04630, SACE_RS05840, SACE_RS36180, SACE_RS07950, SACE_RS07960, SACE_RS10450, SACE_RS11475, SACE_2394, SACE_RS12365, SACE_RS39720, SACE_RS13630, SACE_RS13635, SACE_RS14365, SACE_RS14370, soxA2, SACE_3327, SACE_RS16180, vgb, SACE_RS17630, SACE_RS18375, SACE_RS20310, SACE_RS20455, SACE_RS20460, SACE_RS20465, SACE_4265, SACE_RS20685, SACE_RS38840, SACE_RS21160, SACE_RS23440, SACE_5063, SACE_RS28205, SACE_RS29105, SACE_RS29110, SACE_RS38085, SACE_RS33785, SACE_RS33795 -> Mixed, incl. Transposase, IS116/IS110/IS902, and DDE transposase sub-family
SACE_RS05840, SACE_RS36180, SACE_RS07950, SACE_RS07960, SACE_RS11475, SACE_2394, SACE_RS12365, SACE_RS39720, SACE_RS13630, SACE_RS13635, SACE_RS14365, SACE_RS14370, soxA2, SACE_3327, SACE_RS17630, SACE_RS20310, SACE_RS20455, SACE_RS20460, SACE_RS20465, SACE_4265, SACE_RS20685, SACE_RS38840, SACE_RS21160, SACE_5063, SACE_RS38085, SACE_RS33785, SACE_RS33795 -> Mixed, incl. Transposase, IS116/IS110/IS902, and DDE transposase sub-family
SACE_RS05840, SACE_RS36180, SACE_RS07950, SACE_RS07960, SACE_RS11475, SACE_2394, SACE_RS12365, SACE_RS14365, SACE_RS14370, soxA2, SACE_3327, SACE_RS17630, SACE_RS20310, SACE_RS20455, SACE_RS20460, SACE_RS20465, SACE_RS21160, SACE_5063, SACE_RS38085, SACE_RS33785, SACE_RS33795 -> Mixed, incl. Transposase, IS116/IS110/IS902, and DDE transposase sub-family
SACE_RS05840, SACE_RS36180, SACE_RS11475, SACE_2394, SACE_RS12365, SACE_3327, SACE_RS17630, SACE_RS20310, SACE_RS20455, SACE_RS20460, SACE_RS20465, SACE_RS21160, SACE_5063 -> Mixed, incl. Transposase, IS116/IS110/IS902, and DEDD transposase family
